Organism: Hyphomicrobium MC1, genome GCF_000253295.1 (Alphaproteobacteria); 15 of 15 orthologous groups of one pathway present.

- AccA, Acetyl-CoA carboxylase alpha subunit (COG0825; EC 6.4.1.2): HYPMC_RS20445 (WP_024274928.1, 315 aa)
- AccB, Biotin carboxyl carrier protein (COG0511): HYPMC_RS14880 (WP_013948813.1, 162 aa)
- AccC, Biotin carboxylase (COG0439; EC 6.3.4.14): HYPMC_RS14885 (WP_013948814.1, 446 aa)
- AccD, Acetyl-CoA carboxylase beta subunit (COG0777; EC 6.4.1.2): HYPMC_RS02475 (WP_013946191.1, 359 aa)
- FabD, Malonyl CoA-acyl carrier protein transacylase (COG0331; EC 2.3.1.39): HYPMC_RS09415 (WP_013947673.1, 315 aa)
- FabH, 3-oxoacyl-[acyl-carrier-protein] synthase III (COG0332; EC 2.3.1.41;EC 2.3.1.180): HYPMC_RS12270 (WP_013948273.1, 325 aa), HYPMC_RS20540 (WP_013950039.1, 326 aa), HYPMC_RS22410 (WP_041301194.1, 371 aa)
- FabG, 3-oxoacyl-[acyl-carrier-protein] reductase (COG1028; EC 1.1.1.100): HYPMC_RS00150 (WP_013945690.1, 257 aa), HYPMC_RS00955 (WP_013945864.1, 249 aa), HYPMC_RS01905 (WP_013946072.1, 257 aa), HYPMC_RS02975 (WP_013946297.1, 246 aa), HYPMC_RS03635 (WP_013946434.1, 237 aa), HYPMC_RS03640 (WP_013946435.1, 257 aa), HYPMC_RS04460 (WP_013946607.1, 243 aa), HYPMC_RS06325 (WP_013947021.1, 258 aa), HYPMC_RS09040 (WP_013947595.1, 330 aa), HYPMC_RS09355 (WP_013947660.1, 243 aa), HYPMC_RS09420 (WP_013947674.1, 248 aa), HYPMC_RS10220 (WP_013947839.1, 251 aa), HYPMC_RS10275 (WP_013947850.1, 234 aa), HYPMC_RS10380 (WP_041300037.1, 259 aa), HYPMC_RS10385 (WP_013947872.1, 258 aa), HYPMC_RS10715 (WP_013947949.1, 232 aa), HYPMC_RS11575 (WP_013948130.1, 264 aa), HYPMC_RS11630 (WP_013948144.1, 253 aa), HYPMC_RS12695 (WP_013948362.1, 255 aa), HYPMC_RS13720 (WP_013948573.1, 294 aa), HYPMC_RS13850 (WP_013948601.1, 246 aa), HYPMC_RS17470 (WP_013949384.1, 249 aa), HYPMC_RS17515 (WP_013949393.1, 259 aa), HYPMC_RS18875 (WP_013949680.1, 242 aa)
- FabA, 3-hydroxymyristoyl/3-hydroxydecanoyl-[acyl carrier protein] dehydratase (COG0764; EC 4.2.1.59): HYPMC_RS13235 (WP_013948478.1, 167 aa), HYPMC_RS21980 (WP_013950352.1, 174 aa)
- FabI, Enoyl-[acyl-carrier-protein] reductase (COG0623; EC 1.3.1.9): HYPMC_RS13670 (WP_013948563.1, 283 aa), HYPMC_RS18700 (WP_013949643.1, 253 aa), HYPMC_RS21990 (WP_013950354.1, 289 aa)
- FabB, 3-oxoacyl-[acyl-carrier-protein] synthase (COG0304; EC 2.3.1.41): HYPMC_RS00315 (WP_013945727.1, 427 aa), HYPMC_RS09435 (WP_013947676.1, 420 aa), HYPMC_RS10090 (WP_013947812.1, 415 aa), HYPMC_RS21985 (WP_013950353.1, 410 aa)
- PaaJ, Acetyl-CoA acetyltransferase (COG0183; EC 2.3.1.9): HYPMC_RS10115 (WP_024275892.1, 433 aa), HYPMC_RS18880 (WP_013949681.1, 396 aa), HYPMC_RS19790 (WP_013949883.1, 396 aa)
- FadB, 3-hydroxyacyl-CoA dehydrogenase (COG1250; EC 1.1.1.35): HYPMC_RS10120 (WP_013947818.1, 672 aa), HYPMC_RS22600 (WP_013950481.1, 309 aa)
- CaiD, Enoyl-CoA hydratase/carnithine racemase (COG1024; EC 4.2.1.17;EC 4.2.1.149): HYPMC_RS00740 (WP_013945819.1, 233 aa), HYPMC_RS09705 (WP_013947735.1, 267 aa), HYPMC_RS10120 (WP_013947818.1, 672 aa), HYPMC_RS12010 (WP_013948222.1, 271 aa), HYPMC_RS12855 (WP_013948396.1, 371 aa), HYPMC_RS13725 (WP_013948574.1, 257 aa), HYPMC_RS15510 (WP_013948963.1, 276 aa), HYPMC_RS15630 (WP_013948988.1, 233 aa)
- CaiA, Acyl-CoA dehydrogenase (COG1960; EC 1.3.99.-): HYPMC_RS00435 (WP_013945754.1, 559 aa), HYPMC_RS00615 (WP_013945792.1, 417 aa), HYPMC_RS01330 (WP_013945949.1, 395 aa), HYPMC_RS08910 (WP_013947568.1, 547 aa), HYPMC_RS10125 (WP_013947819.1, 825 aa), HYPMC_RS13730 (WP_013948575.1, 589 aa), HYPMC_RS15945 (WP_013949056.1, 395 aa), HYPMC_RS16585 (WP_155831272.1, 467 aa), HYPMC_RS18425 (WP_013949583.1, 391 aa)
- AcpP, Acyl carrier protein (COG0236): HYPMC_RS09430 (WP_013215676.1, 80 aa), HYPMC_RS10095 (WP_013947813.1, 89 aa)

Pathway or system: Fatty acids biosynthesis.
